Pathway: Fatty acid degradation - Amycolatopsis thermalba
KEGG pathway athm00071
Organism: Amycolatopsis thermalba (Prokaryotes > Bacteria > Actinomycetota > Amycolatopsis)
Projected from a reference pathway through KEGG orthologs, so not all of it need apply to this organism.
Only part of this genome's gene assignments is listed here.
Class: Metabolism > Lipid metabolism

[beta-Oxidation (module M00087, complete in this genome)]
1. Palmitoyl-CoA => trans-Hexadec-2-enoyl-CoA. Reaction R01279.
2. trans-Hexadec-2-enoyl-CoA <=> (S)-3-Hydroxyhexadecanoyl-CoA. (S)-3-Hydroxyhexadecanoyl-CoA <=> trans-Hexadec-2-enoyl-CoA + H2O (R04738, EC 4.2.1.17). Catalysed by 3-hydroxyacyl-CoA dehydrogenase / enoyl-CoA hydratase / 3-hydroxybutyryl-CoA epimerase: L1857_31510.
3. (S)-3-Hydroxyhexadecanoyl-CoA <=> 3-Oxopalmitoyl-CoA. (S)-3-Hydroxyhexadecanoyl-CoA + NAD+ <=> 3-Oxopalmitoyl-CoA + NADH + H+ (R04737, EC 1.1.1.35). Catalysed by 3-hydroxyacyl-CoA dehydrogenase / enoyl-CoA hydratase / 3-hydroxybutyryl-CoA epimerase: L1857_31510.
4. 3-Oxopalmitoyl-CoA <=> Tetradecanoyl-CoA + Acetyl-CoA. Tetradecanoyl-CoA + Acetyl-CoA <=> CoA + 3-Oxopalmitoyl-CoA (R03991, EC 2.3.1.16). Catalysed by acetyl-CoA acyltransferase: L1857_22650, L1857_24980.
5. Tetradecanoyl-CoA => trans-Tetradec-2-enoyl-CoA. Reaction R03990.
6. trans-Tetradec-2-enoyl-CoA <=> (S)-3-Hydroxytetradecanoyl-CoA. (S)-3-Hydroxytetradecanoyl-CoA <=> trans-Tetradec-2-enoyl-CoA + H2O (R04740, EC 4.2.1.17). Catalysed by 3-hydroxyacyl-CoA dehydrogenase / enoyl-CoA hydratase / 3-hydroxybutyryl-CoA epimerase: L1857_31510.
7. (S)-3-Hydroxytetradecanoyl-CoA <=> 3-Oxotetradecanoyl-CoA. (S)-3-Hydroxytetradecanoyl-CoA + NAD+ <=> 3-Oxotetradecanoyl-CoA + NADH (R04739, EC 1.1.1.35). Catalysed by 3-hydroxyacyl-CoA dehydrogenase / enoyl-CoA hydratase / 3-hydroxybutyryl-CoA epimerase: L1857_31510.
8. 3-Oxotetradecanoyl-CoA <=> Lauroyl-CoA + Acetyl-CoA. Lauroyl-CoA + Acetyl-CoA <=> CoA + 3-Oxotetradecanoyl-CoA (R03858, EC 2.3.1.16). Catalysed by acetyl-CoA acyltransferase: L1857_22650, L1857_24980.
9. Lauroyl-CoA => 2-trans-Dodecenoyl-CoA. Reaction R03857.
10. 2-trans-Dodecenoyl-CoA <=> (S)-3-Hydroxydodecanoyl-CoA. (S)-3-Hydroxydodecanoyl-CoA <=> 2-trans-Dodecenoyl-CoA + H2O (R04170, EC 4.2.1.17). Catalysed by 3-hydroxyacyl-CoA dehydrogenase / enoyl-CoA hydratase / 3-hydroxybutyryl-CoA epimerase: L1857_31510.
11. (S)-3-Hydroxydodecanoyl-CoA <=> 3-Oxododecanoyl-CoA. (S)-3-Hydroxydodecanoyl-CoA + NAD+ <=> 3-Oxododecanoyl-CoA + NADH + H+ (R04741, EC 1.1.1.35). Catalysed by 3-hydroxyacyl-CoA dehydrogenase / enoyl-CoA hydratase / 3-hydroxybutyryl-CoA epimerase: L1857_31510.
12. 3-Oxododecanoyl-CoA <=> Decanoyl-CoA + Acetyl-CoA. Decanoyl-CoA + Acetyl-CoA <=> CoA + 3-Oxododecanoyl-CoA (R04742, EC 2.3.1.16). Catalysed by acetyl-CoA acyltransferase: L1857_22650, L1857_24980.
13. Decanoyl-CoA => trans-Dec-2-enoyl-CoA. Reaction R04754.
14. trans-Dec-2-enoyl-CoA <=> (S)-Hydroxydecanoyl-CoA. (S)-Hydroxydecanoyl-CoA <=> trans-Dec-2-enoyl-CoA + H2O (R04744, EC 4.2.1.17). Catalysed by 3-hydroxyacyl-CoA dehydrogenase / enoyl-CoA hydratase / 3-hydroxybutyryl-CoA epimerase: L1857_31510.
15. (S)-Hydroxydecanoyl-CoA <=> 3-Oxodecanoyl-CoA. Reaction R04743.
16. 3-Oxodecanoyl-CoA <=> Octanoyl-CoA + Acetyl-CoA. Octanoyl-CoA + Acetyl-CoA <=> CoA + 3-Oxodecanoyl-CoA (R03778, EC 2.3.1.16). Catalysed by acetyl-CoA acyltransferase: L1857_22650, L1857_24980.
17. Octanoyl-CoA => trans-Oct-2-enoyl-CoA. Reaction R03777.
18. trans-Oct-2-enoyl-CoA <=> (S)-3-Hydroxyoctanoyl-CoA. (S)-3-Hydroxyoctanoyl-CoA <=> trans-Oct-2-enoyl-CoA + H2O (R04746, EC 4.2.1.17). Catalysed by 3-hydroxyacyl-CoA dehydrogenase / enoyl-CoA hydratase / 3-hydroxybutyryl-CoA epimerase: L1857_31510.
19. (S)-3-Hydroxyoctanoyl-CoA <=> 3-Oxooctanoyl-CoA. (S)-3-Hydroxyoctanoyl-CoA + NAD+ <=> 3-Oxooctanoyl-CoA + NADH + H+ (R04745, EC 1.1.1.35). Catalysed by 3-hydroxyacyl-CoA dehydrogenase / enoyl-CoA hydratase / 3-hydroxybutyryl-CoA epimerase: L1857_31510.
20. 3-Oxooctanoyl-CoA <=> Hexanoyl-CoA + Acetyl-CoA. Hexanoyl-CoA + Acetyl-CoA <=> CoA + 3-Oxooctanoyl-CoA (R04747, EC 2.3.1.16). Catalysed by acetyl-CoA acyltransferase: L1857_22650, L1857_24980.
21. Hexanoyl-CoA => trans-Hex-2-enoyl-CoA. Reaction R04751.
22. trans-Hex-2-enoyl-CoA <=> (S)-Hydroxyhexanoyl-CoA. (S)-Hydroxyhexanoyl-CoA <=> trans-Hex-2-enoyl-CoA + H2O (R04749, EC 4.2.1.17). Catalysed by 3-hydroxyacyl-CoA dehydrogenase / enoyl-CoA hydratase / 3-hydroxybutyryl-CoA epimerase: L1857_31510.
23. (S)-Hydroxyhexanoyl-CoA <=> 3-Oxohexanoyl-CoA. (S)-Hydroxyhexanoyl-CoA + NAD+ <=> 3-Oxohexanoyl-CoA + NADH + H+ (R04748, EC 1.1.1.35). Catalysed by 3-hydroxyacyl-CoA dehydrogenase / enoyl-CoA hydratase / 3-hydroxybutyryl-CoA epimerase: L1857_31510.
24. 3-Oxohexanoyl-CoA <=> Butanoyl-CoA + Acetyl-CoA. Acetyl-CoA + Butanoyl-CoA <=> CoA + 3-Oxohexanoyl-CoA (R01177, EC 2.3.1.16, 2.3.1.9). Catalysed by acetyl-CoA C-acetyltransferase: L1857_01705, L1857_08825, L1857_18010, L1857_19135, L1857_25375, L1857_26840, L1857_26855, L1857_30625, L1857_31515, L1857_32455; acetyl-CoA acyltransferase: L1857_22650, L1857_24980.
25. Butanoyl-CoA => Crotonoyl-CoA. Reaction R01175.
26. Crotonoyl-CoA <=> (S)-3-Hydroxybutanoyl-CoA. (S)-3-Hydroxybutanoyl-CoA <=> Crotonoyl-CoA + H2O (R03026, EC 4.2.1.17). Catalysed by 3-hydroxyacyl-CoA dehydrogenase / enoyl-CoA hydratase / 3-hydroxybutyryl-CoA epimerase: L1857_31510.
27. (S)-3-Hydroxybutanoyl-CoA <=> Acetoacetyl-CoA. (S)-3-Hydroxybutanoyl-CoA + NAD+ <=> Acetoacetyl-CoA + NADH + H+ (R01975, EC 1.1.1.35). Catalysed by 3-hydroxyacyl-CoA dehydrogenase / enoyl-CoA hydratase / 3-hydroxybutyryl-CoA epimerase: L1857_31510.
28. Acetoacetyl-CoA <=> Acetyl-CoA. 2 Acetyl-CoA <=> CoA + Acetoacetyl-CoA (R00238, EC 2.3.1.16, 2.3.1.9). Catalysed by acetyl-CoA C-acetyltransferase: L1857_01705, L1857_08825, L1857_18010, L1857_19135, L1857_25375, L1857_26840, L1857_26855, L1857_30625, L1857_31515, L1857_32455; acetyl-CoA acyltransferase: L1857_22650, L1857_24980.

[Further reactions]
  (S)-3-Hydroxybutanoyl-CoA <=> (R)-3-Hydroxybutanoyl-CoA (R03276, EC 5.1.2.3). Catalysed by 3-hydroxyacyl-CoA dehydrogenase / enoyl-CoA hydratase / 3-hydroxybutyryl-CoA epimerase: L1857_31510.
  Glutaryl-CoA => Crotonoyl-CoA. Glutaryl-CoA + FAD <=> FADH2 + Crotonoyl-CoA + CO2 (R02487, EC 1.3.8.6). Catalysed by glutaryl-CoA dehydrogenase: L1857_11490.
  Aldehyde <=> Fatty acid. Aldehyde + NAD+ + H2O <=> Fatty acid + NADH + H+ (R00631, EC 1.2.1.3). Catalysed by aldehyde dehydrogenase (NAD+): L1857_08740, L1857_27570.
  Oxidized rubredoxin => Reduced rubredoxin. 2 Reduced rubredoxin + NAD+ + H+ <=> 2 Oxidized rubredoxin + NADH (R02000, EC 1.18.1.3). Catalysed by 3-phenylpropionate/trans-cinnamate dioxygenase ferredoxin reductase component: L1857_25570.

[Modules complete in this genome]
  beta-Oxidation (M00087)
